Succinyl-CoA degradation in Fusarium odoratissimum

Class: Ketone metabolism. Proteins placed by automatic annotation (unreviewed entries).

Sub-pathway: acetoacetyl-CoA from succinyl-CoA
Step 1 of 1: 3-oxoacid CoA-transferase (EC 2.8.3.5). Genes: FOC4_g10013195 (N1RC80), FOC4_g10005382 (N1RL72), FOC4_g10013048 (N1RRZ3)
  a 3-oxo acid + succinyl-CoA = a 3-oxoacyl-CoA + succinate [RHEA:24564]
